Protein lipoylation via exogenous pathway in Bizionia myxarmorum

Class: Protein modification. Proteins placed by automatic annotation (unreviewed entries).

Sub-pathway: protein N(6)-(lipoyl)lysine from lipoate
Step 1 of 2: lipoate--protein ligase (EC 6.3.1.20). Genes: ES674_01890 (A0A5D0RB08)
  L-lysyl-[lipoyl-carrier protein] + (R)-lipoate + ATP = N(6)-[(R)-lipoyl]-L-lysyl-[lipoyl-carrier protein] + AMP + diphosphate + H(+) [RHEA:49288]
